# Propanoate metabolism - Salicibibacter kimchii
KEGG pathway rue00640
Organism: Salicibibacter kimchii (Prokaryotes > Bacteria > Bacilli > Salicibibacter)
Projected from a reference pathway through KEGG orthologs, so not all of it need apply to this organism.
Only part of this genome's gene assignments is listed here.
Class: Metabolism > Carbohydrate metabolism

## Reactions
- Propanoyl-CoA <=> Propenoyl-CoA. Electron-transferring flavoprotein + Propanoyl-CoA <=> Reduced electron-transferring flavoprotein + Propenoyl-CoA (R04432, EC 1.3.8.1). Catalysed by butyryl-CoA dehydrogenase: DT065_10500, DT065_12640.
- 3-Oxopropanoate => Acetyl-CoA. 3-Oxopropanoate + CoA + NAD+ <=> Acetyl-CoA + CO2 + NADH + H+ (R00705, EC 1.2.1.18, 1.2.1.27). Catalysed by malonate-semialdehyde dehydrogenase (acetylating) / methylmalonate-semialdehyde dehydrogenase: mmsA (DT065_15385).
- 3-Oxopropanoate => Acetyl-CoA. 3-Oxopropanoate + CoA + NADP+ <=> Acetyl-CoA + CO2 + NADPH + H+ (R00706, EC 1.2.1.18). Catalysed by malonate-semialdehyde dehydrogenase (acetylating) / methylmalonate-semialdehyde dehydrogenase: mmsA.
- (S)-Methylmalonyl-CoA <=> (R)-Methylmalonyl-CoA. (R)-Methylmalonyl-CoA <=> (S)-Methylmalonyl-CoA (R02765, EC 5.1.99.1). Catalysed by methylmalonyl-CoA/ethylmalonyl-CoA epimerase: mce (DT065_01490).
- Oxaloacetate + Propanoyl-CoA <=> 2-Methylcitrate. 2-Methylcitrate + CoA <=> Propanoyl-CoA + Oxaloacetate + H2O (R00931, EC 2.3.3.5). Catalysed by 2-methylcitrate synthase: DT065_07820.
- 2-Methylcitrate => (Z)-But-2-ene-1,2,3-tricarboxylate. 2-Methylcitrate <=> (Z)-But-2-ene-1,2,3-tricarboxylate + H2O (R04424, EC 4.2.1.79). Catalysed by 2-methylcitrate dehydratase: DT065_17325.
- (Z)-But-2-ene-1,2,3-tricarboxylate <=> (2S,3R)-3-Hydroxybutane-1,2,3-tricarboxylate. (2S,3R)-3-Hydroxybutane-1,2,3-tricarboxylate <=> (Z)-But-2-ene-1,2,3-tricarboxylate + H2O (R04425, EC 4.2.1.99). Catalysed by aconitate hydratase A / 2-methylisocitrate dehydratase: acnA (DT065_02670), DT065_13480.
- (2S,3R)-3-Hydroxybutane-1,2,3-tricarboxylate <=> Succinate. (2S,3R)-3-Hydroxybutane-1,2,3-tricarboxylate <=> Pyruvate + Succinate (R00409, EC 4.1.3.30). Catalysed by isocitrate/methylisocitrate lyase: DT065_07310; methylisocitrate lyase: prpB (DT065_17330), DT065_17420.
- Propanoyl-CoA <=> Propionyladenylate. Propionyladenylate + CoA <=> AMP + Propanoyl-CoA (R00926, EC 6.2.1.1). Catalysed by acetyl-CoA synthetase: DT065_02460, DT065_08080, DT065_15365.
- Propionyladenylate <=> Propanoate. ATP + Propanoate <=> Diphosphate + Propionyladenylate (R01354, EC 6.2.1.1). Catalysed by acetyl-CoA synthetase: DT065_02460, DT065_08080, DT065_15365.
- Propanoate <=> Propanoyl-CoA. ATP + Propanoate + CoA <=> ADP + Orthophosphate + Propanoyl-CoA (R00920, EC 6.2.1.13). Catalysed by acetate---CoA ligase (ADP-forming): DT065_03700.
- Thiamin diphosphate + 2-Oxobutanoate => 2-(alpha-Hydroxypropyl)thiamine diphosphate. 2-Oxobutanoate + Thiamin diphosphate <=> 2-(alpha-Hydroxypropyl)thiamine diphosphate + CO2 (R10996, EC 1.2.4.4). Catalysed by 2-oxoisovalerate dehydrogenase E1 component subunit alpha: DT065_01455, pdhA (DT065_14155); 2-oxoisovalerate dehydrogenase E1 component subunit beta: DT065_01460, DT065_14150.
- 2-(alpha-Hydroxypropyl)thiamine diphosphate + Enzyme N6-(lipoyl)lysine <=> Enzyme N6-(S-propyldihydrolipoyl)lysine + Thiamin diphosphate (R10997, EC 1.2.4.4). Catalysed by 2-oxoisovalerate dehydrogenase E1 component subunit alpha: DT065_01455, pdhA; 2-oxoisovalerate dehydrogenase E1 component subunit beta: DT065_01460, DT065_14150.
- Enzyme N6-(S-propyldihydrolipoyl)lysine => Enzyme N6-(dihydrolipoyl)lysine + Propanoyl-CoA. Propanoyl-CoA + Enzyme N6-(dihydrolipoyl)lysine <=> CoA + Enzyme N6-(S-propyldihydrolipoyl)lysine (R10998, EC 2.3.1.168). Catalysed by 2-oxoisovalerate dehydrogenase E2 component (dihydrolipoyl transacylase): DT065_01465.
- Enzyme N6-(dihydrolipoyl)lysine => Enzyme N6-(lipoyl)lysine. Enzyme N6-(dihydrolipoyl)lysine + NAD+ <=> Enzyme N6-(lipoyl)lysine + NADH + H+ (R07618, EC 1.8.1.4). Catalysed by dihydrolipoyl dehydrogenase: lpdA (DT065_01450), lpdA (DT065_05455), DT065_14140.
- beta-Alanine <=> 3-Oxopropanoate. beta-Alanine + 2-Oxoglutarate <=> 3-Oxopropanoate + L-Glutamate (R00908, EC 2.6.1.19). Catalysed by 4-aminobutyrate aminotransferase / (S)-3-amino-2-methylpropionate transaminase / 5-aminovalerate transaminase: DT065_00140.
- Acetyl-CoA => Malonyl-CoA. ATP + Acetyl-CoA + HCO3- <=> ADP + Orthophosphate + Malonyl-CoA (R00742, EC 6.4.1.2). Catalysed by acetyl-CoA carboxylase, biotin carboxylase subunit: accC (DT065_06620), accC (DT065_10060), DT065_18150; acetyl-CoA carboxylase carboxyl transferase subunit alpha: accA (DT065_07840); acetyl-CoA carboxylase carboxyl transferase subunit beta: DT065_07845; acetyl-CoA carboxylase biotin carboxyl carrier protein: DT065_04490, DT065_04605, accB (DT065_06615), accB (DT065_10065), DT065_18155.
- (S)-Methylmalonate semialdehyde => Propanoyl-CoA. (S)-Methylmalonate semialdehyde + CoA + NAD+ <=> Propanoyl-CoA + CO2 + NADH + H+ (R00935, EC 1.2.1.27). Catalysed by malonate-semialdehyde dehydrogenase (acetylating) / methylmalonate-semialdehyde dehydrogenase: mmsA.
- Succinate <=> Succinyl-CoA. ATP + Succinate + CoA <=> ADP + Orthophosphate + Succinyl-CoA (R00405, EC 6.2.1.5). Catalysed by succinyl-CoA synthetase alpha subunit: DT065_03330; succinyl-CoA synthetase beta subunit: DT065_03335.

## Modules complete in this genome
- Methylcitrate cycle (M00982)
